Carbohydrate-active enzymes of one genome, by CAZy family (locus or protein name [GenBank protein]).
Glycoside Hydrolases (GH) in 32 proteins; GlycosylTransferases (GT) in 35 proteins; Carbohydrate Esterases (CE) in 1 proteins; Carbohydrate-Binding Modules (CBM) in 11 proteins

GH1 (1): JG540_05485 (fragment) [QQM66579.1]
GH2 (1): JG540_06645 [QQM66764.1]
GH3 (1): JG540_01545 [QQM68265.1]
GH5 (1): JG540_09700 [QQM67252.1]
GH13 (5): JG540_02850 [QQM67834.1]; JG540_00300 [QQM67393.1]; JG540_00380 [QQM67409.1]; JG540_07455 [QQM68415.1]; JG540_07590 [QQM66913.1]
GH13+CBM48+GH13 (2): JG540_09630 (PulA) [QQM67242.1]; JG540_09625 [QQM67241.1]
GH15 (1): JG540_01075 [QQM67529.1]
GH16 (2): JG540_09900 [QQM67290.1]; JG540_05065 [QQM68193.1]
GH20 (1): JG540_09680 (fragment) [QQM67249.1]
GH20+CBM32 (1): JG540_04015 [QQM68021.1]
GH32 (1): JG540_05320 [QQM66553.1]
GH33 (1): JG540_02880 [QQM67840.1]
GH33+CBM32 (1): JG540_01295 [QQM67566.1]
GH35 (1): JG540_01305 [QQM67568.1]
GH36 (1): JG540_09905 [QQM67291.1]
GH38 (1): JG540_09705 [QQM67253.1]
GH77 (1): JG540_07210 (MalQ) [QQM66852.1]
GH85 (1): JG540_09675 [QQM67248.1]
GH101+CBM51 (1): JG540_05130 [QQM68206.1]
GH112 (1): JG540_06400 (GnpA) [QQM66720.1]
GHnc (1): JG540_00760 [QQM67472.1]
GT1 (1): JG540_06405 [QQM66721.1]
GT2 (11): JG540_08165 [QQM67013.1]; JG540_09790 [QQM67270.1]; JG540_05275 [QQM68231.1]; JG540_08090 [QQM67000.1]; JG540_04175 [QQM68050.1]; JG540_08135 [QQM67007.1]; JG540_08175 [QQM67015.1]; JG540_08840 [QQM67124.1]; JG540_09540 [QQM67228.1]; JG540_03455 [QQM67931.1]; JG540_08085 [QQM66999.1]
GT4 (13): JG540_01455 [QQM67595.1]; JG540_06015 (GlgA) [QQM66656.1]; JG540_08080 [QQM66998.1]; JG540_08860 [QQM67128.1]; JG540_08695 [QQM67097.1]; JG540_04400 [QQM68085.1]; JG540_08690 [QQM68449.1]; JG540_08040 [QQM66991.1]; JG540_08075 [QQM66997.1]; JG540_08855 [QQM67127.1]; JG540_04855 [QQM68157.1]; JG540_06410 [QQM66722.1]; JG540_06700 [QQM66774.1]
GT28 (1): JG540_04110 (MurG) [QQM68037.1]
GT35 (1): JG540_07485 [QQM66895.1]
GT39 (1): JG540_09005 [QQM67152.1]
GT51 (2): JG540_09380 [QQM68469.1]; JG540_00210 [QQM67377.1]
GT87 (1): JG540_01205 [QQM67551.1]
GT119 (2): JG540_04105 [QQM68036.1]; JG540_00120 [QQM67362.1]
GT125 (1): JG540_03485 [QQM67937.1]
GTnc (1): JG540_08015 [QQM66986.1]
CE9 (1): JG540_02960 [QQM67853.1]
CBM32+GH20+CBM32 (1): JG540_01310 [QQM67569.1]
CBM48+GH13 (4): JG540_07440 (GlgX) [QQM66890.1]; JG540_07465 (GlgB) [QQM66893.1]; JG540_09620 [QQM67240.1]; JG540_01470 [QQM67598.1]
CBM50 (1): JG540_07920 [QQM66970.1]

This is Actinomyces weissii CCUG 61299.